N(7)-methylguanine-tRNA biosynthesis in Prosthecodimorpha hirschii

Class: tRNA modification. Proteins placed by automatic annotation (unreviewed entries).

Member: tRNA (guanine(46)-N(7))-methyltransferase (EC 2.1.1.33). Genes: trmB (ABB55_10875, A0A0P6WLU2)
  guanosine(46) in tRNA + S-adenosyl-L-methionine = N(7)-methylguanosine(46) in tRNA + S-adenosyl-L-homocysteine [RHEA:42708]
